# Os01g0864500
Organism: Oryza sativa Japonica Group

Ligands in cell-cell communication lists:
- PHI-1 (Protein PHOSPHATE-INDUCED 1 homolog): listed by PlantPhoneDB; from orthologs